Lipoprotein biosynthesis (diacylglyceryl transfer) in Methylogaea oryzae

Class: Protein modification. Proteins placed by automatic annotation (unreviewed entries).

Member: phosphatidylglycerol--prolipoprotein diacylglyceryl transferase (EC 2.5.1.145). Genes: lgt_1 (MoryE10_00050, A0A8D4VLE3), lgt_2 (MoryE10_09130, A0A8D4VNH6)
  L-cysteinyl-[prolipoprotein] + a 1,2-diacyl-sn-glycero-3-phospho-(1'-sn-glycerol) = an S-1,2-diacyl-sn-glyceryl-L-cysteinyl-[prolipoprotein] + sn-glycerol 1-phosphate + H(+) [RHEA:56712]
